Pkn1
Organism: Rattus norvegicus (translated from human by orthology)
Evidence: text mining, prediction, high-throughput screens or automatic expansion of pathway diagrams; not curated as such by hand
Identifier: A0A8I6G981

Text-mined or predicted regulation:
- A6KMK2 induces transcription of Pkn1 [ExTRI; PMID 10843871]
- Neurod2 induces transcription of Pkn1 [ExTRI; PMID 10640683]
- Transcription factors without a cited paper, each regulates transcription of Pkn1: A0A8I5ZJF5, A6HTZ6, Adnp, Atf7, Bhlhe40, Brf2, E2f6, Fli1, Foxp2, Irf2, Mynn, Neurod1, Rara, Zbtb7a, Zkscan1 [ReMap, DoRothEA confidence D]; A0A8I5ZMQ8, Egr1, Esr1, Ets1, Fos, Tfap2c [PAZAR, DoRothEA confidence D]; Mitf [HOCOMOCO, JASPAR, PAZAR, DoRothEA confidence C]; Myc [ENCODE-proximal]; Spi1 [ENCODE-proximal, HOCOMOCO, JASPAR, PAZAR, DoRothEA confidence C]; Srebf2 [HOCOMOCO, ReMap, DoRothEA confidence C]; Zeb1 [JASPAR, ReMap, DoRothEA confidence C]